Ectoine biosynthesis in Streptomyces typhae

Class: Amine and polyamine biosynthesis. Proteins placed by automatic annotation (unreviewed entries).

Sub-pathway: L-ectoine from L-aspartate 4-semialdehyde
Step 1 of 3: diaminobutyrate--2-oxoglutarate transaminase (EC 2.6.1.76). Genes: ectB (GPA10_19370, A0A6L6WZH0)
  L-2,4-diaminobutanoate + 2-oxoglutarate = L-aspartate 4-semialdehyde + L-glutamate [RHEA:11160]
Step 2 of 3: diaminobutyrate acetyltransferase (EC 2.3.1.178). Genes: ectA (GPA10_19365, A0A6L6WZA3)
  L-2,4-diaminobutanoate + acetyl-CoA = (2S)-4-acetamido-2-aminobutanoate + CoA + H(+) [RHEA:16901]
Step 3 of 3: ectoine synthase (EC 4.2.1.108). Genes: ectC (GPA10_19375, A0A6L6WZA9)
  (2S)-4-acetamido-2-aminobutanoate = L-ectoine + H2O [RHEA:17281]
